MapMan bin: Protein modification > phosphorylation > protein kinase (CDC7)
Species: Tarenaya hassleriana
Database: MapMan bin assignment (PLAZA 5.0)
Identifier: 18.4.10
Parent bin: Protein modification > phosphorylation

Genes assigned to this bin (1):
- THA.LOC104807924
